MapMan bin: Solute transport > primary active transport > V-type ATPase complex > peripheral V1 subcomplex > subunit F
Species: Sequoiadendron giganteum
Database: MapMan bin assignment (PLAZA 5.0)
Identifier: 24.1.1.2.6
Parent bin: Solute transport > primary active transport > V-type ATPase complex > peripheral V1 subcomplex

Genes assigned to this bin (1):
- SEGI_40634
